Pathway: Pantothenate and CoA biosynthesis - Lactobacillus jensenii
KEGG pathway lje00770
Organism: Lactobacillus jensenii (Prokaryotes > Bacteria > Bacilli > Lactobacillus)
Derived from the reference map by orthology, which does not show that the pathway is active here.
Class: Metabolism > Metabolism of cofactors and vitamins

## Coenzyme A biosynthesis, pantothenate => CoA (module M00120, complete in this genome)
Step 1: Pantothenate => D-4'-Phosphopantothenate. ATP + Pantothenate <=> ADP + D-4'-Phosphopantothenate (R03018, EC 2.7.1.33). Catalysed by type I pantothenate kinase: BUE77_07560.
Step 2: D-4'-Phosphopantothenate => (R)-4'-Phosphopantothenoyl-L-cysteine. CTP + D-4'-Phosphopantothenate + L-Cysteine <=> CMP + Diphosphate + (R)-4'-Phosphopantothenoyl-L-cysteine (R04231, EC 6.3.2.5). Catalysed by phosphopantothenoylcysteine decarboxylase / phosphopantothenate---cysteine ligase: BUE77_04525.
Step 3: (R)-4'-Phosphopantothenoyl-L-cysteine => Pantetheine 4'-phosphate. (R)-4'-Phosphopantothenoyl-L-cysteine <=> Pantetheine 4'-phosphate + CO2 (R03269, EC 4.1.1.36). Catalysed by phosphopantothenoylcysteine decarboxylase / phosphopantothenate---cysteine ligase: BUE77_04525.
Step 4: Pantetheine 4'-phosphate <=> Dephospho-CoA. ATP + Pantetheine 4'-phosphate <=> Diphosphate + Dephospho-CoA (R03035, EC 2.7.7.3). Catalysed by pantetheine-phosphate adenylyltransferase: BUE77_05715.
Step 5: Dephospho-CoA => CoA. ATP + Dephospho-CoA <=> ADP + CoA (R00130, EC 2.7.1.24). Catalysed by dephospho-CoA kinase: BUE77_06455.

## Further reactions
  CoA + Apo-[acyl-carrier protein] => Acyl-carrier protein + Adenosine 3',5'-bisphosphate. CoA + Apo-[acyl-carrier protein] <=> Adenosine 3',5'-bisphosphate + Acyl-carrier protein (R01625, EC 2.7.8.7). Catalysed by holo-[acyl-carrier protein] synthase: BUE77_01685.
  Pantetheine => Pantetheine 4'-phosphate. ATP + Pantetheine <=> ADP + Pantetheine 4'-phosphate (R02971, EC 2.7.1.33). Catalysed by type I pantothenate kinase: BUE77_07560.
  N-((R)-Pantothenoyl)-L-cysteine => (R)-4'-Phosphopantothenoyl-L-cysteine. ATP + N-((R)-Pantothenoyl)-L-cysteine <=> ADP + (R)-4'-Phosphopantothenoyl-L-cysteine (R04391, EC 2.7.1.33). Catalysed by type I pantothenate kinase: BUE77_07560.

## Modules complete in this genome
  Coenzyme A biosynthesis, pantothenate => CoA (M00120)
